A KEGG organism pathway
Organism: Cellulomonas chengniuliangii (Prokaryotes > Bacteria > Actinomycetota > Cellulomonas)
Derived from the reference map by orthology, which does not show that the pathway is active here.

Reactions
- L-Tyrosine <=> 3-(4-Hydroxyphenyl)pyruvate. L-Tyrosine + 2-Oxoglutarate <=> 3-(4-Hydroxyphenyl)pyruvate + L-Glutamate (R00734, EC 2.6.1.1, 2.6.1.9). Catalysed by aspartate aminotransferase: NP064_13760; histidinol-phosphate aminotransferase: NP064_09690, hisC (NP064_15740).
- Prephenate => 3-(4-Hydroxyphenyl)pyruvate. Prephenate + NAD+ <=> 3-(4-Hydroxyphenyl)pyruvate + CO2 + NADH + H+ (R01728, EC 1.3.1.12). Catalysed by prephenate dehydrogenase: NP064_07235.

The pathway described above: Novobiocin biosynthesis - Cellulomonas chengniuliangii
KEGG pathway cche00401
Class: Metabolism > Biosynthesis of other secondary metabolites
